IMP biosynthesis via salvage pathway in Abditibacterium utsteinense

Class: Purine metabolism. Proteins placed by automatic annotation (unreviewed entries).

Sub-pathway: IMP from hypoxanthine
Step 1 of 1: hypoxanthine phosphoribosyltransferase (EC 2.4.2.8). Genes: B1R32_13012 (A0A2S8SNZ9)
  GMP + diphosphate = guanine + 5-phospho-alpha-D-ribose 1-diphosphate [RHEA:25424]
  IMP + diphosphate = hypoxanthine + 5-phospho-alpha-D-ribose 1-diphosphate [RHEA:17973]
